Dorso-ventral axis formation - Mastomys coucha (southern multimammate mouse)
KEGG pathway mcoc04320
Organism: Mastomys coucha (southern multimammate mouse) (Eukaryotes > Animals > Mammals > Rodents)
Genes are placed on KEGG's reference pathway by orthology. The organism may not use every step.
Class: Organismal Systems > Development and regeneration

## Interactions and regulation (reference wiring, genes placed by orthology)
* Key: -> activation, -| inhibition, => induced expression, =| repressed expression, --- binding, -+- dissociation, ..> indirect effect, -/- lost interaction, ... state change.
* Egfr -> Grb2
* Sos1/Sos2 --- Grb2
* Kras --- Grb2
* Kras -> Braf
* Braf phosphorylates Map2k1
* Map2k1 phosphorylates Mapk6/Mapk1/Mapk3
* Mapk6/Mapk1/Mapk3 phosphorylates Ets1
* Mapk6/Mapk1/Mapk3 -| Etv6

## Genes
* Spire2 (116070364): spire [K02098]
* Spire1 (116087302): spire [K02098]
* Piwil1 (116068471): aubergine [K02156]
* Piwil4 (116072516): aubergine [K02156]
* Piwil2 (116084707): aubergine [K02156]
* Fmn2 (116096949): formin-2 [K02184]
* Notch1 (116089856): neurogenic locus notch homolog protein 1 [K02599]
* Cpeb2 (116070663): cytoplasmic polyadenylation element-binding protein [K02602]
* Cpeb4 (116079021): cytoplasmic polyadenylation element-binding protein [K02602]
* Cpeb1 (116102482): cytoplasmic polyadenylation element-binding protein [K02602]
* Cpeb3 (116103787): cytoplasmic polyadenylation element-binding protein [K02602]
* Ets1 (116073851): protein C-ets-1 isoform X1 [K02678]
* Sos1 (116080813): son of sevenless homolog 1 [K03099]
* Sos2 (116080934): son of sevenless homolog 2 isoform X1 [K03099]
* Etv6 (116099691): transcription factor ETV6 [K03211]
* Egfr (116071392): epidermal growth factor receptor [K04361; EC 2.7.10.1]
* Grb2 (116076719): growth factor receptor-bound protein 2 [K04364]
* Braf (116098774): serine/threonine-protein kinase B-raf isoform X1 [K04365; EC 2.7.11.1]
* Map2k1 (116073764): dual specificity mitogen-activated protein kinase kinase 1 [K04368; EC 2.7.12.2]
* Mapk6 (116073648): mitogen-activated protein kinase 6 [K04371; EC 2.7.11.24]
* Mapk1 (116085641): mitogen-activated protein kinase 1 [K04371; EC 2.7.11.24]
* Mapk3 (116102969): mitogen-activated protein kinase 3 [K04371; EC 2.7.11.24]
* Kras (116099791): GTPase KRas isoform X1 [K07827]
* Notch2 (116093487): neurogenic locus notch homolog protein 2 [K20994]
* Notch3 (116075773): neurogenic locus notch homolog protein 3 [K20995]
* Notch4 (116075324): neurogenic locus notch homolog protein 4 isoform X1 [K20996]
